FAD biosynthesis in Chitinilyticum piscinae

Class: Cofactor biosynthesis. Proteins placed by automatic annotation (unreviewed entries).

Sub-pathway: FAD from FMN
Step 1 of 1: FAD synthase (EC 2.7.7.2); riboflavin kinase (EC 2.7.1.26). Genes: INR99_08785 (A0A8J7K1M9)
  FMN + ATP + H(+) = FAD + diphosphate [RHEA:17237]
  riboflavin + ATP = FMN + ADP + H(+) [RHEA:14357]
